DNA replication in Corynebacterium sanguinis

Class: Genetic information processing. Proteins placed by automatic annotation (unreviewed entries).

Member: ribonucleoside-diphosphate reductase (EC 1.17.4.1). Genes: nrdF (H0H28_08575, A0A6C1TXE6), nrdE (H0H28_08565, A0A838X3M6)
  a 2'-deoxyribonucleoside 5'-diphosphate + [thioredoxin]-disulfide + H2O = a ribonucleoside 5'-diphosphate + [thioredoxin]-dithiol [RHEA:23252]
